Lactobacillus acidifarinae DSM 19394 (Tjmoutinho/Lactobacillus): Glycine, serine and threonine metabolism
Organism: Levilactobacillus acidifarinae DSM 19394 = JCM 15949
16 reactions and 19 genes.
The model file names no subsystems; reactions are grouped by the subsystem or pathway that their identifiers have in BiGG, VMH, KEGG or MetaCyc, so a group may be only a fragment of its pathway.

- ATP + L-Aspartate <-> ADP + 4-Phospho-L-aspartate in the cytosol. ATP:L-aspartate 4-phosphotransferase (EC 2.7.2.4), encoded by 1423715_._3_._peg_._947.
- NADPH + H+ + 4-Phospho-L-aspartate -> NADP + Phosphate + L-Aspartate4-semialdehyde in the cytosol. L-Aspartate-4-semialdehyde:NADP+ oxidoreductase (phosphorylating) (EC 1.2.1.11), encoded by 1423715_._3_._peg_._954 or 1423715_._3_._peg_._954.
- NAD + L-Homoserine <-> NADH + H+ + L-Aspartate4-semialdehyde in the cytosol. L-Homoserine:NAD+ oxidoreductase (EC 1.1.1.3), encoded by 1423715_._3_._peg_._510 or 1423715_._3_._peg_._510.
- NADP + L-Homoserine <-> NADPH + H+ + L-Aspartate4-semialdehyde in the cytosol. L-Homoserine:NADP+ oxidoreductase (EC 1.1.1.3), encoded by 1423715_._3_._peg_._510 or 1423715_._3_._peg_._510.
- ATP + Glycerate <-> ADP + H+ + 3-Phosphoglycerate in the cytosol. ATP:(R)-glycerate 3-phosphotransferase (EC 2.7.1.31), encoded by 1423715_._3_._peg_._2657.
- NADP + Glycerate <-> NADPH + H+ + Hydroxypyruvate in the cytosol. D-Glycerate:NADP+ 2-oxidoreductase (EC 1.1.1.79, 1.1.1.81), encoded by 1423715_._3_._peg_._1528 or 1423715_._3_._peg_._1528.
- NAD + Glycerate <-> NADH + H+ + Hydroxypyruvate in the cytosol. D-Glycerate:NAD+ 2-oxidoreductase (EC 1.1.1.26, 1.1.1.29, 1.1.1.81), encoded by 1423715_._3_._peg_._1528 or 1423715_._3_._peg_._1528 or 1423715_._3_._peg_._1528.
- ATP + L-Homoserine <-> ADP + H+ + O-Phospho-L-homoserine in the cytosol. ATP:L-homoserine O-phosphotransferase (EC 2.7.1.39), encoded by 1423715_._3_._peg_._2126.
- NADP + Choline <-> NADPH + H+ + Betaine aldehyde in the cytosol. rxn12191 (EC 1.1.1.-, 1.1.1.1), encoded by 1423715_._3_._peg_._280 or 1423715_._3_._peg_._46 or 1423715_._3_._peg_._563 or 1423715_._3_._peg_._599 or 1423715_._3_._peg_._67 or 1423715_._3_._peg_._987 or 1423715_._3_._peg_._988.
- NAD + Choline <-> NADH + H+ + Betaine aldehyde in the cytosol. choline dehydrogenase (EC 1.1.1.1), encoded by 1423715_._3_._peg_._280 or 1423715_._3_._peg_._46 or 1423715_._3_._peg_._563 or 1423715_._3_._peg_._599 or 1423715_._3_._peg_._67 or 1423715_._3_._peg_._987 or 1423715_._3_._peg_._988.
- H2O + Cystathionine -> NH3 + L-Cysteine + 2-Oxobutyrate in the cytosol. L-cystathionine cysteine-lyase (deaminating; 2-oxobutanoate-forming) (EC 4.4.1.1), encoded by 1423715_._3_._peg_._923.
- D-Serine -> NH3 + Pyruvate in the cytosol. D-serine ammonia-lyase (EC 4.3.1.18), encoded by 1423715_._3_._peg_._2609.
- S-Adenosyl-homocysteine + H+ + Sarcosine -> S-Adenosyl-L-methionine + Glycine in the cytosol. S-Adenosyl-L-methionine:glycine N-methyltransferase (EC 2.1.1.156, 2.1.1.162, 2.1.1.20), no gene assigned.
- H2O + Glycine + 5-10-Methylenetetrahydrofolate <-> L-Serine + Tetrahydrofolate in the cytosol. 5,10-Methylenetetrahydrofolate:glycine hydroxymethyltransferase (EC 2.1.2.1), encoded by 1423715_._3_._peg_._1158.
- L-Serine -> NH3 + Pyruvate in the cytosol. L-serine ammonia-lyase (EC 4.2.1.13, 4.3.1.17, 4.3.1.19), encoded by 1423715_._3_._peg_._1472 and 1423715_._3_._peg_._1473.
- Glycine + L-Arginine <-> Ornithine + Glycocyamine in the cytosol. L-Arginine:glycine amidinotransferase (EC 2.1.4.1), encoded by 1423715_._3_._peg_._642.